Regulon: Kalax.0327s0019 targets (part 1 of 2)
Species: Kalanchoe marnieriana
Database: PlantRegMap
Method: promoter scan with the factor's binding motif, no further support

Genes with the motif in their promoter (1847):
Kalax.0001s0014, Kalax.0001s0024, Kalax.0001s0051, Kalax.0001s0060, Kalax.0001s0074, Kalax.0001s0139, Kalax.0001s0158, Kalax.0001s0237, Kalax.0001s0274, Kalax.0001s0280, Kalax.0001s0281, Kalax.0002s0002, Kalax.0002s0008, Kalax.0002s0023, Kalax.0002s0056, Kalax.0002s0079, Kalax.0002s0103, Kalax.0002s0119, Kalax.0002s0127, Kalax.0002s0141, Kalax.0002s0178, Kalax.0002s0181, Kalax.0002s0193, Kalax.0002s0275, Kalax.0002s0295,
Kalax.0002s0297, Kalax.0002s0305, Kalax.0002s0329, Kalax.0003s0008, Kalax.0003s0094, Kalax.0003s0150, Kalax.0003s0152, Kalax.0003s0162, Kalax.0003s0163, Kalax.0003s0168, Kalax.0003s0230, Kalax.0003s0231, Kalax.0003s0261, Kalax.0003s0277, Kalax.0003s0294, Kalax.0003s0312, Kalax.0004s0050, Kalax.0004s0081, Kalax.0004s0101, Kalax.0004s0104, Kalax.0004s0140, Kalax.0004s0190, Kalax.0004s0248, Kalax.0004s0256, Kalax.0004s0267,
Kalax.0005s0087, Kalax.0005s0097, Kalax.0005s0171, Kalax.0005s0205, Kalax.0005s0206, Kalax.0005s0228, Kalax.0005s0253, Kalax.0005s0293, Kalax.0006s0026, Kalax.0006s0057, Kalax.0006s0100, Kalax.0006s0161, Kalax.0006s0215, Kalax.0006s0216, Kalax.0006s0218, Kalax.0006s0223, Kalax.0006s0227, Kalax.0006s0256, Kalax.0007s0020, Kalax.0007s0071, Kalax.0007s0073, Kalax.0007s0082, Kalax.0007s0166, Kalax.0007s0203, Kalax.0007s0208,
Kalax.0007s0210, Kalax.0007s0217, Kalax.0008s0068, Kalax.0008s0072, Kalax.0008s0103, Kalax.0008s0114, Kalax.0008s0148, Kalax.0008s0164, Kalax.0008s0171, Kalax.0008s0182, Kalax.0008s0220, Kalax.0009s0009, Kalax.0009s0025, Kalax.0009s0028, Kalax.0009s0055, Kalax.0009s0058, Kalax.0009s0067, Kalax.0009s0071, Kalax.0009s0075, Kalax.0009s0128, Kalax.0009s0129, Kalax.0009s0147, Kalax.0009s0148, Kalax.0009s0219, Kalax.0010s0042,
Kalax.0010s0052, Kalax.0010s0125, Kalax.0010s0130, Kalax.0010s0136, Kalax.0010s0171, Kalax.0010s0259, Kalax.0010s0266, Kalax.0011s0026, Kalax.0011s0028, Kalax.0011s0123, Kalax.0011s0143, Kalax.0011s0144, Kalax.0011s0164, Kalax.0011s0165, Kalax.0011s0200, Kalax.0012s0020, Kalax.0012s0042, Kalax.0012s0079, Kalax.0012s0100, Kalax.0012s0101, Kalax.0012s0111, Kalax.0012s0187, Kalax.0012s0190, Kalax.0012s0215, Kalax.0012s0219,
Kalax.0012s0223, Kalax.0013s0033, Kalax.0013s0034, Kalax.0013s0075, Kalax.0013s0076, Kalax.0013s0077, Kalax.0013s0084, Kalax.0013s0100, Kalax.0013s0121, Kalax.0013s0172, Kalax.0013s0175, Kalax.0013s0195, Kalax.0013s0270, Kalax.0014s0018, Kalax.0014s0033, Kalax.0014s0045, Kalax.0014s0068, Kalax.0014s0111, Kalax.0014s0129, Kalax.0014s0136, Kalax.0014s0141, Kalax.0014s0165, Kalax.0014s0186, Kalax.0015s0033, Kalax.0015s0048,
Kalax.0015s0132, Kalax.0015s0136, Kalax.0015s0143, Kalax.0015s0174, Kalax.0015s0199, Kalax.0015s0208, Kalax.0016s0013, Kalax.0016s0062, Kalax.0016s0221, Kalax.0017s0003, Kalax.0017s0037, Kalax.0017s0094, Kalax.0017s0097, Kalax.0017s0106, Kalax.0017s0111, Kalax.0017s0160, Kalax.0017s0165, Kalax.0017s0166, Kalax.0017s0193, Kalax.0017s0214, Kalax.0017s0226, Kalax.0018s0024, Kalax.0018s0026, Kalax.0018s0040, Kalax.0018s0046,
Kalax.0018s0047, Kalax.0018s0063, Kalax.0018s0118, Kalax.0018s0132, Kalax.0018s0181, Kalax.0019s0043, Kalax.0019s0046, Kalax.0019s0051, Kalax.0019s0070, Kalax.0019s0099, Kalax.0020s0030, Kalax.0020s0069, Kalax.0020s0094, Kalax.0020s0106, Kalax.0020s0107, Kalax.0020s0168, Kalax.0021s0003, Kalax.0021s0014, Kalax.0021s0041, Kalax.0021s0056, Kalax.0021s0076, Kalax.0021s0099, Kalax.0021s0115, Kalax.0021s0133, Kalax.0022s0047,
Kalax.0022s0051, Kalax.0022s0075, Kalax.0022s0132, Kalax.0022s0135, Kalax.0022s0148, Kalax.0022s0157, Kalax.0022s0178, Kalax.0022s0186, Kalax.0022s0203, Kalax.0023s0080, Kalax.0023s0086, Kalax.0023s0171, Kalax.0024s0002, Kalax.0024s0003, Kalax.0024s0026, Kalax.0024s0027, Kalax.0024s0155, Kalax.0024s0167, Kalax.0025s0105, Kalax.0025s0114, Kalax.0025s0127, Kalax.0025s0138, Kalax.0025s0141, Kalax.0026s0041, Kalax.0026s0047,
Kalax.0026s0060, Kalax.0026s0090, Kalax.0026s0103, Kalax.0026s0152, Kalax.0027s0034, Kalax.0027s0044, Kalax.0027s0089, Kalax.0027s0097, Kalax.0027s0101, Kalax.0027s0113, Kalax.0027s0151, Kalax.0028s0013, Kalax.0028s0054, Kalax.0028s0073, Kalax.0028s0083, Kalax.0028s0100, Kalax.0028s0112, Kalax.0028s0134, Kalax.0029s0004, Kalax.0029s0022, Kalax.0029s0038, Kalax.0029s0039, Kalax.0029s0056, Kalax.0029s0092, Kalax.0029s0106,
Kalax.0029s0138, Kalax.0029s0164, Kalax.0030s0056, Kalax.0030s0071, Kalax.0030s0141, Kalax.0030s0145, Kalax.0030s0146, Kalax.0030s0149, Kalax.0031s0045, Kalax.0031s0050, Kalax.0031s0133, Kalax.0031s0140, Kalax.0032s0007, Kalax.0032s0034, Kalax.0032s0036, Kalax.0032s0051, Kalax.0032s0060, Kalax.0032s0139, Kalax.0033s0028, Kalax.0033s0062, Kalax.0033s0063, Kalax.0033s0095, Kalax.0033s0099, Kalax.0034s0004, Kalax.0034s0012,
Kalax.0034s0032, Kalax.0034s0086, Kalax.0034s0118, Kalax.0034s0147, Kalax.0035s0008, Kalax.0035s0032, Kalax.0035s0039, Kalax.0035s0041, Kalax.0035s0043, Kalax.0035s0048, Kalax.0035s0077, Kalax.0035s0109, Kalax.0036s0019, Kalax.0036s0026, Kalax.0036s0028, Kalax.0036s0076, Kalax.0036s0093, Kalax.0036s0120, Kalax.0036s0123, Kalax.0037s0020, Kalax.0037s0045, Kalax.0037s0057, Kalax.0037s0064, Kalax.0037s0098, Kalax.0037s0155,
Kalax.0038s0084, Kalax.0038s0101, Kalax.0038s0110, Kalax.0038s0134, Kalax.0038s0149, Kalax.0038s0156, Kalax.0038s0176, Kalax.0039s0002, Kalax.0039s0029, Kalax.0039s0030, Kalax.0039s0032, Kalax.0039s0033, Kalax.0039s0034, Kalax.0039s0048, Kalax.0039s0159, Kalax.0039s0172, Kalax.0040s0023, Kalax.0040s0027, Kalax.0040s0067, Kalax.0040s0069, Kalax.0040s0089, Kalax.0040s0113, Kalax.0040s0120, Kalax.0041s0018, Kalax.0041s0045,
Kalax.0041s0055, Kalax.0041s0058, Kalax.0041s0059, Kalax.0041s0064, Kalax.0041s0092, Kalax.0041s0096, Kalax.0041s0098, Kalax.0041s0115, Kalax.0041s0134, Kalax.0041s0135, Kalax.0042s0018, Kalax.0042s0037, Kalax.0042s0045, Kalax.0042s0053, Kalax.0042s0100, Kalax.0042s0123, Kalax.0042s0131, Kalax.0042s0137, Kalax.0043s0008, Kalax.0043s0049, Kalax.0043s0056, Kalax.0043s0127, Kalax.0044s0012, Kalax.0044s0014, Kalax.0044s0093,
Kalax.0044s0120, Kalax.0044s0155, Kalax.0045s0023, Kalax.0045s0031, Kalax.0045s0072, Kalax.0045s0116, Kalax.0045s0127, Kalax.0046s0082, Kalax.0047s0003, Kalax.0047s0068, Kalax.0047s0069, Kalax.0047s0109, Kalax.0048s0069, Kalax.0049s0036, Kalax.0049s0120, Kalax.0050s0053, Kalax.0050s0077, Kalax.0050s0114, Kalax.0050s0115, Kalax.0051s0016, Kalax.0051s0042, Kalax.0051s0079, Kalax.0051s0089, Kalax.0051s0106, Kalax.0052s0006,
Kalax.0052s0066, Kalax.0052s0119, Kalax.0053s0016, Kalax.0053s0023, Kalax.0053s0085, Kalax.0053s0092, Kalax.0053s0120, Kalax.0053s0122, Kalax.0053s0133, Kalax.0054s0032, Kalax.0054s0036, Kalax.0054s0039, Kalax.0054s0041, Kalax.0054s0053, Kalax.0054s0064, Kalax.0055s0014, Kalax.0055s0028, Kalax.0055s0054, Kalax.0055s0056, Kalax.0055s0059, Kalax.0055s0075, Kalax.0055s0145, Kalax.0056s0039, Kalax.0056s0045, Kalax.0056s0049,
Kalax.0056s0050, Kalax.0056s0068, Kalax.0056s0079, Kalax.0056s0102, Kalax.0056s0109, Kalax.0056s0134, Kalax.0056s0154, Kalax.0056s0161, Kalax.0057s0066, Kalax.0057s0139, Kalax.0057s0142, Kalax.0057s0146, Kalax.0058s0026, Kalax.0058s0034, Kalax.0058s0053, Kalax.0058s0054, Kalax.0059s0018, Kalax.0059s0030, Kalax.0059s0056, Kalax.0059s0066, Kalax.0059s0075, Kalax.0060s0017, Kalax.0060s0047, Kalax.0060s0051, Kalax.0060s0060,
Kalax.0060s0075, Kalax.0060s0095, Kalax.0060s0102, Kalax.0060s0103, Kalax.0060s0106, Kalax.0060s0112, Kalax.0060s0115, Kalax.0060s0126, Kalax.0061s0016, Kalax.0061s0126, Kalax.0061s0127, Kalax.0062s0075, Kalax.0062s0093, Kalax.0062s0102, Kalax.0062s0107, Kalax.0063s0016, Kalax.0063s0062, Kalax.0063s0108, Kalax.0063s0109, Kalax.0063s0110, Kalax.0063s0111, Kalax.0064s0008, Kalax.0064s0044, Kalax.0064s0066, Kalax.0064s0074,
Kalax.0064s0082, Kalax.0064s0099, Kalax.0065s0021, Kalax.0065s0055, Kalax.0066s0091, Kalax.0066s0094, Kalax.0067s0012, Kalax.0067s0095, Kalax.0068s0064, Kalax.0068s0079, Kalax.0068s0084, Kalax.0069s0018, Kalax.0069s0019, Kalax.0070s0002, Kalax.0070s0068, Kalax.0070s0073, Kalax.0070s0086, Kalax.0071s0014, Kalax.0071s0023, Kalax.0071s0029, Kalax.0071s0067, Kalax.0072s0036, Kalax.0072s0040, Kalax.0072s0085, Kalax.0073s0012,
Kalax.0073s0049, Kalax.0073s0055, Kalax.0073s0076, Kalax.0073s0086, Kalax.0073s0093, Kalax.0075s0052, Kalax.0076s0065, Kalax.0076s0074, Kalax.0077s0013, Kalax.0077s0032, Kalax.0077s0085, Kalax.0078s0050, Kalax.0078s0068, Kalax.0079s0060, Kalax.0079s0072, Kalax.0080s0035, Kalax.0081s0034, Kalax.0081s0035, Kalax.0081s0068, Kalax.0082s0065, Kalax.0082s0082, Kalax.0082s0102, Kalax.0082s0106, Kalax.0083s0032, Kalax.0083s0043,
Kalax.0084s0080, Kalax.0084s0081, Kalax.0084s0107, Kalax.0085s0010, Kalax.0085s0011, Kalax.0086s0033, Kalax.0087s0011, Kalax.0087s0060, Kalax.0088s0054, Kalax.0088s0084, Kalax.0088s0091, Kalax.0089s0005, Kalax.0089s0048, Kalax.0089s0086, Kalax.0089s0103, Kalax.0089s0104, Kalax.0089s0105, Kalax.0090s0013, Kalax.0090s0037, Kalax.0091s0026, Kalax.0091s0072, Kalax.0091s0095, Kalax.0091s0097, Kalax.0091s0098, Kalax.0092s0003,
Kalax.0092s0037, Kalax.0092s0038, Kalax.0093s0004, Kalax.0093s0008, Kalax.0094s0017, Kalax.0094s0062, Kalax.0095s0052, Kalax.0095s0054, Kalax.0096s0006, Kalax.0096s0007, Kalax.0096s0031, Kalax.0096s0078, Kalax.0096s0080, Kalax.0096s0086, Kalax.0097s0088, Kalax.0098s0063, Kalax.0099s0004, Kalax.0100s0018, Kalax.0100s0071, Kalax.0100s0096, Kalax.0101s0003, Kalax.0101s0041, Kalax.0101s0045, Kalax.0101s0050, Kalax.0102s0069,
Kalax.0102s0081, Kalax.0102s0088, Kalax.0103s0024, Kalax.0103s0055, Kalax.0103s0057, Kalax.0104s0030, Kalax.0104s0061, Kalax.0104s0081, Kalax.0104s0094, Kalax.0106s0008, Kalax.0106s0040, Kalax.0106s0051, Kalax.0106s0076, Kalax.0107s0002, Kalax.0107s0034, Kalax.0107s0038, Kalax.0107s0053, Kalax.0107s0055, Kalax.0107s0063, Kalax.0107s0087, Kalax.0108s0019, Kalax.0108s0058, Kalax.0108s0080, Kalax.0109s0010, Kalax.0109s0032,
Kalax.0109s0056, Kalax.0109s0084, Kalax.0110s0024, Kalax.0110s0055, Kalax.0111s0042, Kalax.0111s0059, Kalax.0113s0030, Kalax.0113s0033, Kalax.0114s0026, Kalax.0114s0063, Kalax.0114s0071, Kalax.0114s0074, Kalax.0114s0083, Kalax.0114s0090, Kalax.0114s0120, Kalax.0115s0033, Kalax.0115s0034, Kalax.0115s0089, Kalax.0116s0008, Kalax.0116s0027, Kalax.0116s0048, Kalax.0116s0049, Kalax.0117s0014, Kalax.0117s0026, Kalax.0118s0030,
Kalax.0118s0063, Kalax.0119s0003, Kalax.0119s0004, Kalax.0120s0050, Kalax.0121s0047, Kalax.0121s0063, Kalax.0122s0044, Kalax.0123s0001, Kalax.0123s0033, Kalax.0123s0044, Kalax.0124s0006, Kalax.0124s0012, Kalax.0124s0026, Kalax.0124s0027, Kalax.0124s0057, Kalax.0124s0066, Kalax.0125s0004, Kalax.0125s0005, Kalax.0125s0011, Kalax.0125s0042, Kalax.0126s0018, Kalax.0126s0071, Kalax.0127s0022, Kalax.0127s0035, Kalax.0127s0062,
Kalax.0128s0017, Kalax.0128s0046, Kalax.0128s0049, Kalax.0129s0041, Kalax.0129s0057, Kalax.0130s0020, Kalax.0130s0060, Kalax.0130s0071, Kalax.0130s0079, Kalax.0131s0022, Kalax.0131s0030, Kalax.0132s0035, Kalax.0132s0045, Kalax.0132s0093, Kalax.0133s0043, Kalax.0134s0012, Kalax.0135s0005, Kalax.0135s0012, Kalax.0135s0082, Kalax.0136s0021, Kalax.0136s0078, Kalax.0136s0084, Kalax.0136s0107, Kalax.0136s0131, Kalax.0137s0005,
Kalax.0138s0017, Kalax.0138s0024, Kalax.0138s0054, Kalax.0139s0036, Kalax.0139s0051, Kalax.0139s0054, Kalax.0139s0084, Kalax.0140s0025, Kalax.0140s0031, Kalax.0140s0047, Kalax.0140s0064, Kalax.0140s0072, Kalax.0140s0089, Kalax.0140s0097, Kalax.0141s0061, Kalax.0142s0041, Kalax.0142s0056, Kalax.0142s0068, Kalax.0144s0007, Kalax.0144s0062, Kalax.0145s0041, Kalax.0146s0007, Kalax.0146s0070, Kalax.0146s0078, Kalax.0146s0085,
Kalax.0147s0022, Kalax.0147s0042, Kalax.0147s0058, Kalax.0148s0007, Kalax.0148s0010, Kalax.0148s0018, Kalax.0148s0036, Kalax.0149s0016, Kalax.0150s0011, Kalax.0151s0005, Kalax.0152s0009, Kalax.0152s0039, Kalax.0152s0043, Kalax.0152s0069, Kalax.0152s0089, Kalax.0152s0090, Kalax.0153s0037, Kalax.0153s0045, Kalax.0154s0011, Kalax.0154s0047, Kalax.0154s0061, Kalax.0155s0008, Kalax.0155s0030, Kalax.0155s0054, Kalax.0155s0058,
Kalax.0156s0018, Kalax.0157s0065, Kalax.0159s0022, Kalax.0159s0031, Kalax.0160s0041, Kalax.0160s0043, Kalax.0160s0044, Kalax.0160s0049, Kalax.0161s0042, Kalax.0161s0044, Kalax.0161s0050, Kalax.0162s0019, Kalax.0162s0076, Kalax.0162s0104, Kalax.0163s0027, Kalax.0163s0029, Kalax.0163s0032, Kalax.0163s0033, Kalax.0164s0016, Kalax.0164s0018, Kalax.0164s0052, Kalax.0164s0057, Kalax.0164s0068, Kalax.0164s0069, Kalax.0164s0095,
Kalax.0165s0008, Kalax.0168s0038, Kalax.0169s0043, Kalax.0170s0042, Kalax.0170s0066, Kalax.0170s0069, Kalax.0170s0071, Kalax.0171s0027, Kalax.0171s0038, Kalax.0171s0040, Kalax.0171s0042, Kalax.0171s0043, Kalax.0171s0052, Kalax.0172s0032, Kalax.0172s0038, Kalax.0172s0043, Kalax.0172s0077, Kalax.0173s0004, Kalax.0174s0001, Kalax.0174s0060, Kalax.0176s0051, Kalax.0176s0056, Kalax.0177s0004, Kalax.0178s0045, Kalax.0178s0050,
Kalax.0178s0059, Kalax.0178s0065, Kalax.0178s0087, Kalax.0179s0042, Kalax.0179s0050, Kalax.0179s0053, Kalax.0179s0073, Kalax.0179s0075, Kalax.0180s0045, Kalax.0180s0064, Kalax.0181s0029, Kalax.0181s0046, Kalax.0181s0063, Kalax.0181s0070, Kalax.0181s0071, Kalax.0181s0078, Kalax.0182s0049, Kalax.0182s0059, Kalax.0182s0078, Kalax.0182s0089, Kalax.0183s0012, Kalax.0183s0013, Kalax.0183s0017, Kalax.0185s0023, Kalax.0185s0024,
Kalax.0185s0038, Kalax.0185s0047, Kalax.0186s0004, Kalax.0186s0015, Kalax.0186s0018, Kalax.0186s0023, Kalax.0186s0032, Kalax.0186s0035, Kalax.0186s0056, Kalax.0187s0004, Kalax.0187s0013, Kalax.0187s0023, Kalax.0187s0066, Kalax.0188s0034, Kalax.0189s0003, Kalax.0189s0016, Kalax.0190s0002, Kalax.0190s0014, Kalax.0191s0051, Kalax.0193s0034, Kalax.0193s0059, Kalax.0193s0062, Kalax.0194s0018, Kalax.0194s0039, Kalax.0195s0001,
Kalax.0195s0014, Kalax.0195s0066, Kalax.0196s0055, Kalax.0196s0061, Kalax.0196s0084, Kalax.0196s0097, Kalax.0196s0104, Kalax.0199s0030, Kalax.0199s0033, Kalax.0202s0003, Kalax.0203s0002, Kalax.0203s0037, Kalax.0203s0039, Kalax.0203s0041, Kalax.0204s0013, Kalax.0204s0014, Kalax.0204s0040, Kalax.0205s0088, Kalax.0206s0016, Kalax.0206s0017, Kalax.0206s0018, Kalax.0206s0019, Kalax.0206s0049, Kalax.0206s0064, Kalax.0207s0030,
Kalax.0208s0035, Kalax.0208s0042, Kalax.0209s0011, Kalax.0209s0027, Kalax.0210s0013, Kalax.0210s0056, Kalax.0210s0057, Kalax.0210s0069, Kalax.0210s0070, Kalax.0211s0003, Kalax.0212s0021, Kalax.0213s0010, Kalax.0213s0012, Kalax.0214s0036, Kalax.0214s0047, Kalax.0215s0031, Kalax.0215s0036, Kalax.0215s0043, Kalax.0216s0012, Kalax.0216s0014, Kalax.0216s0050, Kalax.0217s0017, Kalax.0217s0029, Kalax.0217s0038, Kalax.0218s0005,
Kalax.0218s0022, Kalax.0218s0054, Kalax.0218s0055, Kalax.0219s0023, Kalax.0220s0045, Kalax.0221s0020, Kalax.0222s0003, Kalax.0222s0017, Kalax.0222s0018, Kalax.0222s0024, Kalax.0222s0025, Kalax.0222s0033, Kalax.0223s0014, Kalax.0223s0022, Kalax.0223s0033, Kalax.0223s0034, Kalax.0224s0001, Kalax.0224s0028, Kalax.0224s0037, Kalax.0224s0043, Kalax.0224s0050, Kalax.0224s0053, Kalax.0224s0055, Kalax.0225s0027, Kalax.0225s0049,
Kalax.0225s0060, Kalax.0226s0037, Kalax.0226s0041, Kalax.0227s0002, Kalax.0227s0008, Kalax.0228s0037, Kalax.0229s0003, Kalax.0229s0039, Kalax.0229s0040, Kalax.0229s0065, Kalax.0230s0001, Kalax.0231s0032, Kalax.0231s0051, Kalax.0232s0013, Kalax.0232s0053, Kalax.0233s0011, Kalax.0234s0012, Kalax.0234s0032, Kalax.0234s0033, Kalax.0234s0060, Kalax.0236s0020, Kalax.0236s0026, Kalax.0236s0050, Kalax.0236s0062, Kalax.0237s0030,
Kalax.0237s0043, Kalax.0238s0070, Kalax.0239s0011, Kalax.0239s0059, Kalax.0239s0060, Kalax.0240s0007, Kalax.0240s0029, Kalax.0241s0011, Kalax.0241s0045, Kalax.0241s0059, Kalax.0243s0014, Kalax.0245s0004, Kalax.0245s0009, Kalax.0246s0023, Kalax.0247s0006, Kalax.0247s0051, Kalax.0248s0002, Kalax.0248s0009, Kalax.0248s0052, Kalax.0248s0053, Kalax.0248s0070, Kalax.0248s0071, Kalax.0249s0011, Kalax.0249s0033, Kalax.0250s0012
